Glutathione biosynthesis in Sphingobium cloacae

Class: Sulfur metabolism. Proteins placed by automatic annotation (unreviewed entries).

Sub-pathway: glutathione from L-cysteine and L-glutamate
Step 2 of 2: glutathione synthase (EC 6.3.2.3). Genes: gshB (SCLO_1014770, A0A1E1F1X3)
  gamma-L-glutamyl-L-cysteine + glycine + ATP = glutathione + ADP + phosphate + H(+) [RHEA:13557]
